Lipoprotein biosynthesis (signal peptide cleavage) in Citrobacter telavivensis

Class: Protein modification. Proteins placed by automatic annotation (unreviewed entries).

Other members. Genes: lspA (GBB84_09190, A0A6L5E8R5)
